Valine, leucine and isoleucine degradation in Oryzias latipes
Subsystem of Path2Models BMID000000140257, a genome-scale metabolic model of Oryzias latipes. It holds 39 reactions and 47 genes.
The model assigns no subsystems; reactions are grouped by the KEGG pathway of their KEGG reaction, so a group may be only a fragment of its pathway. Arrows are two-way because the pipeline did not curate directions.

1. succinyl-CoA:acetoacetate CoA-transferase (MNXR3946_i), EC 2.8.3.5
   acetoacetate + succinyl-CoA(5-) <-> acetoacetyl-CoA(4-) + succinate(2-)  (intracellular)
   Genes: oxct1a
   KEGG R00410

2. Acetyl-CoA:acetyl-CoA C-acetyltransferase (MNXR341_i), EC 2.3.1.16, 2.3.1.9
   CoA + acetoacetyl-CoA(4-) <-> 2 acetyl-CoA(4-)  (intracellular)
   Genes: acat1 or acat2
   KEGG R00238

3. acetyl-CoA:acetoacetyl-CoA C-acetyltransferase (thioester-hydrolysing, carboxymethyl-forming) (MNXR2982_i), EC 2.3.3.10, 4.1.3.5
   H(+) + CoA + (3S)-3-hydroxy-3-methylglutaryl-CoA(5-) <-> acetoacetyl-CoA(4-) + H2O + acetyl-CoA(4-)  (intracellular)
   Genes: hmgcs1
   KEGG R01978

4. (S)-3-hydroxy-3-methylglutaryl-CoA acetoacetate-lyase (acetyl-CoA-forming) (MNXR2984_i), EC 4.1.3.4
   acetoacetate + acetyl-CoA(4-) <-> (3S)-3-hydroxy-3-methylglutaryl-CoA(5-)  (intracellular)
   Genes: hmgcl
   KEGG R01360

5. (S)-3-Hydroxy-3-methylglutaryl-CoA hydro-lyase (trans-3-methylglutaconyl-CoA-forming) (MNXR31881_i), EC 4.2.1.18
   H2O + 3-methylglutaconyl-CoA <-> (3S)-3-hydroxy-3-methylglutaryl-CoA(5-)  (intracellular)
   Genes: LOC101174801
   KEGG R02085

6. acetyl-CoA:propanoyl-CoA 2-C-acetyltransferase (MNXR342_i), EC 2.3.1.16, 2.3.1.9
   CoA + 2-methylacetoacetyl-CoA(4-) <-> acetyl-CoA(4-) + propionyl-CoA(4-)  (intracellular)
   Genes: hadhb or acaa2 or acaa1
   KEGG R00927

7. Propanoyl-CoA:carbon-dioxide ligase (ADP-forming) (MNXR4384_i), EC 6.4.1.3
   H(+) + (S)-methylmalonyl-CoA(5-) + ADP + phosphate <-> ATP + bicarbonate + propionyl-CoA(4-)  (intracellular)
   Genes: pccb or pcca
   KEGG R01859

8. 3-Methylcrotonoyl-CoA:carbon-dioxide ligase (ADP-forming) (MNXR35990_i), EC 6.4.1.4
   H(+) + ADP + phosphate + 3-methylglutaconyl-CoA <-> ATP + 3-methylbut-2-enoyl-CoA + bicarbonate  (intracellular)
   Genes: mccc1 or mccc2 or si:ch211-198n5.11
   KEGG R04138

9. 3-Hydroxyisopentyl-CoA hydro-lyase (MNXR5605_i), EC 4.2.1.17
   H2O + 3-methylbut-2-enoyl-CoA <-> 3-hydroxyisovaleryl-CoA  (intracellular)
   Genes: hadhab or echs1 or ehhadh
   KEGG R04137

10. 3-methylbutanoyl-CoA:(acceptor) 2,3-oxidoreductase (MNXR54968_i), EC 1.3.8.4, 1.3.8.7, 1.3.99.10, 1.3.99.3
   H(+) + isovaleryl-CoA + FAD <-> H(+) + FADH2 + 3-methylbut-2-enoyl-CoA  (intracellular)
   Genes: ivd or acadm
   KEGG R04095

11. (S)-Methylmalonate semialdehyde:NAD+ oxidoreductase (CoA-propanoylating) (MNXR3609_i), EC 1.2.1.27
   CoA + NAD(+) + (S)-methylmalonate semialdehyde <-> NADH(2-) + CO(2) + propionyl-CoA(4-)  (intracellular)
   Genes: LOC101158320 or aldh6a1
   KEGG R00935

12. R07603 (MNXR60447_i), EC 1.2.4.4
   2 H(+) + (S)-3-methyl-2-oxovalerate + Thiamine diphosphate <-> CO(2) + 2-Methyl-1-hydroxybutyl-TPP  (intracellular)
   Genes: bckdha or bckdhb
   KEGG R07603

13. R07604 (MNXR60448_i), EC 1.2.4.4
   H(+) + [Dihydrolipoyllysine-residue (2-methylpropanoyl)transferase] S-(2-methylbutanoyl)dihydrolipoyllysine + Thiamine diphosphate <-> 2-Methyl-1-hydroxybutyl-TPP + Enzyme N6-(lipoyl)lysine  (intracellular)
   Genes: bckdha or bckdhb
   KEGG R07604

14. enzyme N6-(dihydrolipoyl)lysine:NAD+ oxidoreductase (MNXR60456_i), EC 1.8.1.4
   H(+) + NADH(2-) + Enzyme N6-(lipoyl)lysine <-> dihydrolipoylprotein + NAD(+)  (intracellular)
   Genes: dld or ogdhb or dlst or ogdha
   KEGG R07618

15. (S)-2-methylbutanoyl-CoA:enzyme N6-(dihydrolipoyl)lysine S-(2-methylbutanoyl)transferase (MNXR59455_i), EC 2.3.1.168
   dihydrolipoylprotein + 2-methylbutanoyl-CoA <-> CoA + [Dihydrolipoyllysine-residue (2-methylpropanoyl)transferase] S-(2-methylbutanoyl)dihydrolipoyllysine  (intracellular)
   Genes: dbt
   KEGG R03174

16. 2-methylpropanoyl-CoA:enzyme N6-(dihydrolipoyl)lysine S-(2-methylpropanoyl)transferase (MNXR15106_i), EC 2.3.1.168
   dihydrolipoylprotein + isobutyryl-CoA <-> CoA + [Dihydrolipoyllysine-residue (2-methylpropanoyl)transferase] S-(2-methylpropanoyl)dihydrolipoyllysine  (intracellular)
   Genes: dbt
   KEGG R02662

17. R07600 (MNXR60444_i), EC 1.2.4.4
   H(+) + [Dihydrolipoyllysine-residue (2-methylpropanoyl)transferase] S-(2-methylpropanoyl)dihydrolipoyllysine + Thiamine diphosphate <-> 2-Methyl-1-hydroxypropyl-TPP + Enzyme N6-(lipoyl)lysine  (intracellular)
   Genes: bckdha or bckdhb
   KEGG R07600

18. R07599 (MNXR60443_i), EC 1.2.4.4
   2 H(+) + 3-methyl-2-oxobutanoate + Thiamine diphosphate <-> CO(2) + 2-Methyl-1-hydroxypropyl-TPP  (intracellular)
   Genes: bckdha or bckdhb
   KEGG R07599

19. R07601 (MNXR60445_i), EC 1.2.4.4
   2 H(+) + 4-methyl-2-oxopentanoate + Thiamine diphosphate <-> CO(2) + 3-Methyl-1-hydroxybutyl-TPP  (intracellular)
   Genes: bckdha or bckdhb
   KEGG R07601

20. R07602 (MNXR60446_i), EC 1.2.4.4
   H(+) + [Dihydrolipoyllysine-residue (2-methylpropanoyl)transferase] S-(3-methylbutanoyl)dihydrolipoyllysine + Thiamine diphosphate <-> 3-Methyl-1-hydroxybutyl-TPP + Enzyme N6-(lipoyl)lysine  (intracellular)
   Genes: bckdha or bckdhb
   KEGG R07602

21. 3-methylbutanoyl-CoA:enzyme N6-(dihydrolipoyl)lysine S-(3-methylbutanoyl)transferase (MNXR15557_i), EC 2.3.1.168
   dihydrolipoylprotein + isovaleryl-CoA <-> CoA + [Dihydrolipoyllysine-residue (2-methylpropanoyl)transferase] S-(3-methylbutanoyl)dihydrolipoyllysine  (intracellular)
   Genes: dbt
   KEGG R04097

22. 3-Hydroxy-2-methylpropanoate:NAD+ oxidoreductase (MNXR2960_i), EC 1.1.1.31, 1.1.1.35
   3-hydroxy-2-isobutyrate + NAD(+) <-> H(+) + NADH(2-) + (S)-methylmalonate semialdehyde  (intracellular)
   Genes: LOC101166688 or ehhadh or hibadhb
   KEGG R05066

23. (S)-Methylmalonate semialdehyde:oxygen oxidoreductase (MNXR15474_i), EC 1.2.3.1
   H2O + dioxygen + (S)-methylmalonate semialdehyde <-> H(+) + methylmalonate(2-) + hydrogen peroxide  (intracellular)
   Genes: aox6
   KEGG R03871

24. (S)-Methylmalonate semialdehyde:NAD+ oxidoreductase (MNXR15472_i), EC 1.2.1.3
   H2O + NAD(+) + (S)-methylmalonate semialdehyde <-> 2 H(+) + NADH(2-) + methylmalonate(2-)  (intracellular)
   Genes: aldh9a1a.1 or aldh9a1b or aldh3a2b or aldh7a1 or LOC101172271
   KEGG R03869

25. (2S,3S)-3-hydroxy-2-methylbutanoyl-CoA:NAD+ oxidoreductase (MNXR2909_i), EC 1.1.1.178, 1.1.1.35
   H(+) + NADH(2-) + 2-methylacetoacetyl-CoA(4-) <-> (2S,3S)-3-hydroxy-2-methylbutanoyl-CoA(4-) + NAD(+)  (intracellular)
   Genes: LOC101166688 or hsd17b10 or ehhadh
   KEGG R04203

26. (2S,3S)-3-Hydroxy-2-methylbutanoyl-CoA hydro-liase (MNXR1873_i), EC 4.2.1.17
   H2O + 2-methylbut-2-enoyl-CoA <-> (2S,3S)-3-hydroxy-2-methylbutanoyl-CoA(4-)  (intracellular)
   Genes: hadhab or echs1 or ehhadh
   KEGG R04204

27. L-leucine:NAD+ oxidoreductase (deaminating) (MNXR5732_i), EC 1.4.1.9
   H(+) + NADH(2-) + NH4(+) + 4-methyl-2-oxopentanoate <-> L-leucine zwitterion + H2O + NAD(+)  (intracellular)
   Genes: bcat2
   KEGG R01088

28. L-Leucine:2-oxoglutarate aminotransferase (MNXR31792_i), EC 2.6.1.42, 2.6.1.6, 2.6.1.67
   4-methyl-2-oxopentanoate + L-glutamate <-> L-leucine zwitterion + 2-oxoglutarate  (intracellular)
   Genes: bcat2
   KEGG R01090

29. L-Valine:2-oxoglutarate aminotransferase (MNXR32586_i), EC 2.6.1.42, 2.6.1.6
   3-methyl-2-oxobutanoate + L-glutamate <-> L-valine zwitterion + 2-oxoglutarate  (intracellular)
   Genes: bcat2
   KEGG R01214

30. L-Isoleucine:2-oxoglutarate aminotransferase (MNXR31743_i), EC 2.6.1.42, 2.6.1.67
   2-oxoglutarate + L-isoleucine zwitterion <-> (S)-3-methyl-2-oxovalerate + L-glutamate  (intracellular)
   Genes: bcat2 or il4i1 or LOC101163441
   KEGG R02199

31. L-Isoleucine:oxygen oxidoreductase (deaminating) (MNXR5949_i), EC 1.4.3.2
   H2O + L-isoleucine zwitterion + dioxygen <-> NH4(+) + hydrogen peroxide + (S)-3-methyl-2-oxovalerate  (intracellular)
   Genes: il4i1 or LOC101163441 or bcat2
   KEGG R02197

32. L-Valine:NAD+ oxidoreductase(deaminating) (MNXR14818_i), EC 1.4.1.23, 1.4.1.9
   H(+) + NADH(2-) + NH4(+) + 3-methyl-2-oxobutanoate <-> L-valine zwitterion + H2O + NAD(+)  (intracellular)
   Genes: bcat2
   KEGG R01434

33. L-3-amino-isobutanoate:2-oxoglutarate aminotransferase (MNXR30457_i), EC 2.6.1.22
   2-oxoglutarate + (S)-3-aminoisobutyric acid zwitterion <-> L-glutamate + (S)-methylmalonate semialdehyde  (intracellular)
   Genes: abat
   KEGG R04188

34. 2-methylpropanoyl-CoA:(acceptor) 2,3-oxidoreductase (MNXR59384_i), EC 1.3.8.1, 1.3.8.7, 1.3.99.-, 1.3.99.12
   AH2 + methacrylyl-CoA <-> isobutyryl-CoA + an oxidized electron acceptor  (intracellular)
   Genes: acadsb or acadm or acads or acad8
   KEGG R02661

35. (S)-2-methylbutanoyl-CoA:acceptor 2,3-oxidoreductase (MNXR57763_i), EC 1.3.8.1, 1.3.8.7, 1.3.99.12, 1.3.99.2, 1.3.99.3
   AH2 + 2-methylbut-2-enoyl-CoA <-> 2-methylbutanoyl-CoA + an oxidized electron acceptor  (intracellular)
   Genes: acadsb or acadm or acads
   KEGG R03172

36. (R)-Methylmalonyl-CoA CoA-carbonylmutase (MNXR3604_i), EC 5.4.99.2
   succinyl-CoA(5-) <-> (R)-methylmalonyl-CoA(5-)  (intracellular)
   Genes: mmut
   KEGG R00833

37. Methylmalonyl-CoA epimerase (MNXR3601_i), EC 5.1.99.1
   (R)-methylmalonyl-CoA(5-) <-> (S)-methylmalonyl-CoA(5-)  (intracellular)
   Genes: mcee
   KEGG R02765

38. (S)-3-Hydroxyisobutyryl-CoA hydro-lyase (MNXR32870_i), EC 4.2.1.17
   H2O + methacrylyl-CoA <-> (S)-3-hydroxyisobutyryl-CoA  (intracellular)
   Genes: hadhab or echs1 or ehhadh
   KEGG R04224

39. (S)-3-Hydroxyisobutyryl-CoA hydrolase (MNXR32754_i), EC 3.1.2.4
   H2O + (S)-3-hydroxyisobutyryl-CoA <-> H(+) + CoA + 3-hydroxy-2-isobutyrate  (intracellular)
   Genes: hibch
   KEGG R05064

Genes: dld, ogdhb, dlst, ogdha, acat1, acat2, hmgcs1, hmgcl, oxct1a, bckdha, bckdhb, LOC101174801, mccc1, mccc2, si:ch211-198n5.11, hadhab, echs1, ehhadh, ivd, acadm, bcat2, hadhb, acaa2, acaa1, LOC101166688, hibadhb, acadsb, acads, acad8, dbt, il4i1, LOC101163441, mmut, mcee, pccb, pcca, aox6, aldh9a1a.1, aldh9a1b, aldh3a2b, aldh7a1, LOC101172271, LOC101158320, aldh6a1, abat, hsd17b10, hibch